Organism: Selaginella moellendorffii
Source: MapMan bin assignment (PLAZA 5.0)

Genes assigned to this bin (1):
- SMO174G0083

MapMan bin: Protein translocation > nucleus > nucleocytoplasmic transport > cargo receptor activities > import karyopherin (IMB2)
Identifier: 23.5.1.2.3
Parent bin: Protein translocation > nucleus > nucleocytoplasmic transport > cargo receptor activities
